Protein homeostasis > autophagy > phagophore expansion > ATG8/12-activating E1 protein (ATG7)
Davidia involucrata, MapMan bin assignment (PLAZA 5.0)

Identifier: 19.3.3.2
Parent bin: Protein homeostasis > autophagy > phagophore expansion

Genes assigned to this bin (2):
- Dinv04615
- Dinv40666
